One subsystem of AGORA2 Acinetobacter lwoffii SH145, a genome-scale metabolic model of Acinetobacter lwoffii SH145, version 2.01: 11 reactions and 15 genes.

1. N-acetylneuraminate synthase, EC 2.5.1.56, 4.1.3.19
   N-acetyl-D-mannosamine + H2O + Phosphoenolpyruvate → N-acetylneuraminate + phosphate  (cytosol)
   Genes: WP_004279972.1

2. N-Acyl-D-glucosamine 6-phosphate 2-epimerase
   N-Acyl-D-mannosamine 6-phosphate ⇌ N-Acyl-D-glucosamine 6-phosphate  (cytosol)
   Genes: HMPREF0017_RS13520

3. N-Acetyl-D-mannosamine 6-phosphate hydrolase
   N-acetyl-D-mannosamine + phosphate ⇌ N-acetyl-D-mannosamine 6-phosphate(2-) + H2O  (cytosol)
   Genes: WP_004279345.1

4. N-Acetylneuraminate 9-Phosphate Pyruvate-Lyase (Pyruvate-Phosphorylating), EC 2.5.1.57
   N-acetyl-D-mannosamine 6-phosphate(2-) + H2O + Phosphoenolpyruvate → N-Acetylneuraminate 9-phosphate + phosphate  (cytosol)
   Genes: WP_004279972.1

5. N-acetylmannosamine 6-phosphate epimerase, EC 5.1.3.9
   N-acetyl-D-mannosamine 6-phosphate(2-) ⇌ N-acetyl-D-glucosamine 6-phosphate(2-)  (cytosol)
   Genes: HMPREF0017_RS13520

6. UDPglucosamine 4-epimerase
   UDP-glucosamine ⇌ UDP-galactosamine  (cytosol)
   Genes: PYW33_RS07870 or HMPREF0017_RS10235 or HMPREF0017_RS07865 or HMPREF0017_RS04155 or WP_004280905.1 or HMPREF0017_RS10200

7. Glutamine-Fructose-6-Phosphate Transaminase, EC 2.6.1.16
   D-Fructose 6-phosphate + L-glutamine → D-Glucosamine 6-phosphate + L-glutamate  (cytosol)
   Genes: 575588.3.2007.peg

8. UDP-N-Acetylglucosamine Diphosphorylase, EC 2.7.7.23
   N-Acetyl-D-glucosamine 1-phosphate + H+ + UTP → Diphosphate + UDP-N-acetyl-alpha-D-glucosamine(2-)  (cytosol)
   Genes: 575588.3.2008_5_4.peg

9. UDP-N-Acetylglucosamine 4-Epimerase, EC 5.1.3.7
   UDP-N-acetyl-alpha-D-glucosamine(2-) ⇌ UDP-N-acetyl-D-galactosamine(2-)  (cytosol)
   Genes: PYW33_RS07870 or HMPREF0017_RS07865 or HMPREF0017_RS10235 or HMPREF0017_RS10200 or WP_004280905.1 or HMPREF0017_RS04155

10. UDP-N-acetylglucosamine acyltransferase, EC 2.3.1.129
   (R)-3-Hydroxytetradecanoyl-[acyl-carrier protein] + UDP-N-acetyl-alpha-D-glucosamine(2-) ⇌ acyl carrier protein + UDP-3-O-(3-hydroxytetradecanoyl)-N-acetylglucosamine  (cytosol)
   Genes: lpxA or HMPREF0017_RS06825

11. UDP-N-acetylglucosamine 1-carboxyvinyltransferase (EC 2.5.1.7)
   Phosphoenolpyruvate + UDP-N-acetyl-alpha-D-glucosamine(2-) ⇌ phosphate + UDP-N-acetyl-3-O-(1-carboxyvinyl)-D-glucosamine  (cytosol)
   Genes: HMPREF0017_RS03895 or WP_004279150.1

Genes: WP_004279972.1, HMPREF0017_RS13520, WP_004279345.1, PYW33_RS07870, HMPREF0017_RS10235, HMPREF0017_RS07865, HMPREF0017_RS04155, WP_004280905.1, HMPREF0017_RS10200, 575588.3.2007.peg, lpxA, HMPREF0017_RS06825, HMPREF0017_RS03895, WP_004279150.1, 575588.3.2008_5_4.peg

Subsystem: Aminosugar metabolism